4 hydroxyphenylacetate catabolism in Chlamydia trachomatis 434 Bu
Subsystem of EMBL GEMs Chlamydia trachomatis 434 Bu, a genome-scale metabolic model of Chlamydia trachomatis 434 Bu. It holds 5 reactions and 1 gene.
The model file names no subsystems; reactions are grouped by the subsystem or pathway that their identifiers have in BiGG, VMH, KEGG or MetaCyc, so a group may be only a fragment of its pathway.

1. 2hh24dd hydratase
   H2O + 2-Hydroxyhepta-2-4-dienedioate => 4-Hydroxy-2-ketopimelate  (cytosol)

2. 4h2kpi Lyase, EC 4.1.2.52
   4-Hydroxy-2-ketopimelate => Pyruvate + Succinic semialdehyde  (cytosol)

3. 4 hydroxyphenylacetate 3 monooxygenase FADH2, EC 1.14.14.9
   FADH2 + O2 + 4-Hydroxyphenylacetate => FAD + H2O + 3-4-Dihydroxyphenylacetate  (cytosol)

4. 3 4 dihydroxyphenylacetate 2 3 dioxygenase, EC 1.13.11.15
   O2 + 3-4-Dihydroxyphenylacetate => H+ + 2-Hydroxy-5-carboxymethylmuconate-Semialdehyde  (cytosol)
   Genes: YP_001654543.1

5. 5 carboxymethyl 2 hydroxymuconate delta isomerase, EC 5.3.3.10
   5-Carboxymethyl-2-hydroxymuconate => 5-Carboxy-2-oxohept-3-enedioate  (cytosol)